GDP-L-fucose biosynthesis via de novo pathway in Mohoua ochrocephala

Class: Nucleotide-sugar biosynthesis. Proteins placed by automatic annotation (unreviewed entries).

Sub-pathway: GDP-L-fucose from GDP-alpha-D-mannose
Step 2 of 2: GDP-L-fucose synthase (EC 1.1.1.271). Genes: Tsta3 (MOHOCH_R05728, A0A7K7X6N6)
  GDP-beta-L-fucose + NADP(+) = GDP-4-dehydro-alpha-D-rhamnose + NADPH + H(+) [RHEA:18885]
